L-valine biosynthesis in Cnuibacter physcomitrellae

Class: Amino-acid biosynthesis. Proteins placed by automatic annotation (unreviewed entries).

Sub-pathway: L-valine from pyruvate
Step 1 of 4: acetolactate synthase (EC 2.2.1.6). Genes: B5808_12485 (A0A1X9LS15), B5808_12490 (A0A1X9LV86)
  2 pyruvate + H(+) = (2S)-2-acetolactate + CO2 [RHEA:25249]
Step 2 of 4: ketol-acid reductoisomerase (NADP(+)) (EC 1.1.1.86); ketol-acid reductoisomerase [NAD(P)(+)] (EC 1.1.1.383). Genes: ilvC (B5808_12480, A0A1X9LNT8)
  (2R)-2,3-dihydroxy-3-methylbutanoate + NADP(+) = (2S)-2-acetolactate + NADPH + H(+) [RHEA:22068]
  (2R,3R)-2,3-dihydroxy-3-methylpentanoate + NADP(+) = (S)-2-ethyl-2-hydroxy-3-oxobutanoate + NADPH + H(+) [RHEA:13493]
Step 3 of 4: dihydroxy-acid dehydratase (EC 4.2.1.9). Genes: ilvD (B5808_12495, A0A1X9LPS3)
  (2R)-2,3-dihydroxy-3-methylbutanoate = 3-methyl-2-oxobutanoate + H2O [RHEA:24809]
  (2R,3R)-2,3-dihydroxy-3-methylpentanoate = (S)-3-methyl-2-oxopentanoate + H2O [RHEA:27694]
Step 4 of 4: branched-chain-amino-acid transaminase (EC 2.6.1.42). Genes: B5808_12415 (A0A1X9LL47)
  L-isoleucine + 2-oxoglutarate = (S)-3-methyl-2-oxopentanoate + L-glutamate [RHEA:24801]
  L-leucine + 2-oxoglutarate = 4-methyl-2-oxopentanoate + L-glutamate [RHEA:18321]
  L-valine + 2-oxoglutarate = 3-methyl-2-oxobutanoate + L-glutamate [RHEA:24813]
